A KEGG organism pathway
Organism: Caldimonas brevitalea (Prokaryotes > Bacteria > Betaproteobacteria > Caldimonas)
Projected from a reference pathway through KEGG orthologs, so not all of it need apply to this organism.

## Genes
  AAW51_4242: aspartate racemase [K01779; EC 5.1.1.13]

The pathway described above: Nonribosomal peptide structures - Caldimonas brevitalea
KEGG pathway pbh01054
Class: Metabolism > Metabolism of terpenoids and polyketides
